# Acarbose and validamycin biosynthesis - Allomuricauda ruestringensis
KEGG pathway mrs00525
Organism: Allomuricauda ruestringensis (Prokaryotes > Bacteria > Bacteroidota > Flagellimonas)
The steps and any description are KEGG's general ones. This genome's genes are matched to them by orthology.
Class: Metabolism > Biosynthesis of other secondary metabolites

Reactions
D-Glucose 1-phosphate => dTDP-glucose. dTTP + D-Glucose 1-phosphate <=> Diphosphate + dTDP-glucose (R02328, EC 2.7.7.24). Catalysed by glucose-1-phosphate thymidylyltransferase: Murru_1356, Murru_1401, Murru_2109.
dTDP-glucose => dTDP-4-oxo-6-deoxy-D-glucose. dTDP-glucose <=> dTDP-4-oxo-6-deoxy-D-glucose + H2O (R06513, EC 4.2.1.46). Catalysed by dTDP-glucose 4,6-dehydratase: Murru_1355, Murru_1373.

Compounds on the reference map, across all species
D-Glucose 1-phosphate; dTDP-glucose; dTDP-4-amino-4,6-dideoxy-D-glucose; Acarbose; dTDP-4-oxo-6-deoxy-D-glucose; Validamycin A; 2-epi-5-epi-Valiolone; 2-epi-5-epi-Valiolone 7-phosphate; 5-epi-Valiolone 7-phosphate; 5-epi-Valiolone; 2-Keto-5-epi-valiolone; Valienone; Valienone 7-phosphate; Salbostatin; Cetoniacytone A; Validoxylamine A; alpha-D-Sedoheptulopyranose 7-phosphate; Acarbose 7IV-phosphate; 5-epi-Valiolol 7-phosphate; 1-epi-Valienol 7-phosphate; 1,7-Diphospho-1-epi-valienol; NDP-1-epi-valienol 7-phosphate; dTDP-acarviose-7-phosphate; 1-epi-Valienol 1-phosphate; NDP-1-epi-valienol; Salbostatin 6'-phosphate; Validamine 7-phosphate; Validone 7-phosphate; Validoxylamine A 7'-phosphate; 2-Amino-5-epi-valiolone; 2-Aminovalienone; Cetoniacytone B; Validamycin B; Valienol 1-phosphate; GDP-valienol; Valienol 7-phosphate

Related pathways
Pentose phosphate pathway; Amino sugar and nucleotide sugar metabolism
